A KEGG organism pathway
Organism: Bathycoccus prasinos (Eukaryotes > Plants > Green algae > Mamiellophyceae)
Derived from the reference map by orthology, which does not show that the pathway is active here.

## Reactions
- L-Cysteate => Taurine. L-Cysteate <=> Taurine + CO2 (R01682, EC 4.1.1.15). Catalysed by glutamate decarboxylase: Bathy03g02370.
- 3-Sulfino-L-alanine => Hypotaurine. 3-Sulfino-L-alanine <=> Hypotaurine + CO2 (R02466, EC 4.1.1.15). Catalysed by glutamate decarboxylase: Bathy03g02370.

This pathway is Taurine and hypotaurine metabolism - Bathycoccus prasinos.
KEGG pathway bpg00430
Class: Metabolism > Metabolism of other amino acids
